# Folate transport and metabolism - Paraburkholderia fungorum
KEGG pathway bfn04981
Organism: Paraburkholderia fungorum (Prokaryotes > Bacteria > Betaproteobacteria > Paraburkholderia)
The steps and any description are KEGG's general ones. This genome's genes are matched to them by orthology.
Class: Organismal Systems > Digestive system

Genes
  OI25_1682: 5-formyltetrahydrofolate cyclo-ligase [K01934; EC 6.3.3.2]
  OI25_2456: dihydrofolate reductase family protein [K00287; EC 1.5.1.3]
  glyA2 (OI25_4016): serine hydroxymethyltransferase 2 [K00600; EC 2.1.2.1]
  OI25_934: beta-eliminating lyase family protein [K00600; EC 2.1.2.1]
  thyA (OI25_2466): thymidylate synthase [K00560; EC 2.1.1.45]
  OI25_1225: homocysteine S-methyltransferase family protein [K00548; EC 2.1.1.13]
  metH (OI25_1226): methionine synthase [K00548; EC 2.1.1.13]
